External stimuli response > pathogen > pattern-triggered immunity (PTI) network > bacterial elicitor response
Asparagus officinalis, MapMan bin assignment (PLAZA 5.0)

Identifier: 26.9.1.1
Parent bin: External stimuli response > pathogen > pattern-triggered immunity (PTI) network
Child terms with annotated genes: External stimuli response > pathogen > pattern-triggered immunity (PTI) network > bacterial elicitor response > FLS2-BAK1 flagellin receptor complex (5); External stimuli response > pathogen > pattern-triggered immunity (PTI) network > bacterial elicitor response > protein kinase (BSK1) (2); External stimuli response > pathogen > pattern-triggered immunity (PTI) network > bacterial elicitor response > protein kinase (PCRK) (3)

External stimuli response > pathogen > pattern-triggered immunity (PTI) network > bacterial elicitor response > FLS2-BAK1 flagellin receptor complex (5):
- evm.TU.AsparagusV1_02.142.V1.1
- evm.TU.AsparagusV1_03.1728.V1.1
- evm.TU.AsparagusV1_07.3495.V1.1
- evm.TU.AsparagusV1_08.2239.V1.1
- evm.TU.AsparagusV1_08.3524.V1.1

External stimuli response > pathogen > pattern-triggered immunity (PTI) network > bacterial elicitor response > protein kinase (BSK1) (2):
evm.TU.AsparagusV1_04.2405.V1.1 evm.TU.AsparagusV1_07.2249.V1.1

External stimuli response > pathogen > pattern-triggered immunity (PTI) network > bacterial elicitor response > protein kinase (PCRK) (3):
evm.TU.AsparagusV1_04.1776.V1.1, evm.TU.AsparagusV1_08.3525.V1.1, evm.TU.AsparagusV1_01.694.V1.1
